L-lysine biosynthesis via DAP pathway in Sterolibacterium denitrificans

Class: Amino-acid biosynthesis. Proteins placed by automatic annotation (unreviewed entries).

Sub-pathway: (S)-tetrahydrodipicolinate from L-aspartate
Step 1 of 4: aspartate kinase (EC 2.7.2.4). Genes: lysC (SDENCHOL_20474, A0A7Z7HRQ9)
  L-aspartate + ATP = 4-phospho-L-aspartate + ADP [RHEA:23776]
Step 2 of 4: aspartate-semialdehyde dehydrogenase (EC 1.2.1.11). Genes: asd (ACY05_01585, A0A656Z8J7)
  L-aspartate 4-semialdehyde + phosphate + NADP(+) = 4-phospho-L-aspartate + NADPH + H(+) [RHEA:24284]
Step 3 of 4: 4-hydroxy-tetrahydrodipicolinate synthase (EC 4.3.3.7). Genes: dapA (ACY05_02035, A0A656Z8T6), dapA (SDENCHOL_21047, A0A7Z7MW15)
  L-aspartate 4-semialdehyde + pyruvate = (2S,4S)-4-hydroxy-2,3,4,5-tetrahydrodipicolinate + H2O + H(+) [RHEA:34171]
Step 4 of 4: 4-hydroxy-tetrahydrodipicolinate reductase (EC 1.17.1.8). Genes: dapB (SDENCHOL_11098, A0A7Z7HQ93)
  (S)-2,3,4,5-tetrahydrodipicolinate + NADP(+) + H2O = (2S,4S)-4-hydroxy-2,3,4,5-tetrahydrodipicolinate + NADPH + H(+) [RHEA:35331]
  (S)-2,3,4,5-tetrahydrodipicolinate + NAD(+) + H2O = (2S,4S)-4-hydroxy-2,3,4,5-tetrahydrodipicolinate + NADH + H(+) [RHEA:35323]

Sub-pathway: DL-2,6-diaminopimelate from (S)-tetrahydrodipicolinate
Step 1 of 1: diaminopimelate dehydrogenase (EC 1.4.1.16). Genes: dapdh (SDENCHOL_11014, A0A7Z7MUS3)
  meso-2,6-diaminopimelate + NADP(+) + H2O = (S)-2-amino-6-oxoheptanedioate + NH4(+) + NADPH + H(+) [RHEA:13561]

Sub-pathway: LL-2,6-diaminopimelate from (S)-tetrahydrodipicolinate (aminotransferase route)
Step 1 of 1: LL-diaminopimelate aminotransferase (EC 2.6.1.83). Genes: dapL (SDENCHOL_20240, A0A7Z7HR73)
  (2S,6S)-2,6-diaminopimelate + 2-oxoglutarate = (S)-2,3,4,5-tetrahydrodipicolinate + L-glutamate + H2O + H(+) [RHEA:23988]

Sub-pathway: LL-2,6-diaminopimelate from (S)-tetrahydrodipicolinate (succinylase route)
Step 3 of 3: succinyl-diaminopimelate desuccinylase (EC 3.5.1.18). Genes: dapE (SDENCHOL_20401, A0A7Z7MVH2)
  N-succinyl-(2S,6S)-2,6-diaminopimelate + H2O = (2S,6S)-2,6-diaminopimelate + succinate [RHEA:22608]

Sub-pathway: DL-2,6-diaminopimelate from LL-2,6-diaminopimelate
Step 1 of 1: diaminopimelate epimerase (EC 5.1.1.7). Genes: dapF (SDENCHOL_20243, A0A7Z7HR71)
  (2S,6S)-2,6-diaminopimelate = meso-2,6-diaminopimelate [RHEA:15393]

Sub-pathway: L-lysine from DL-2,6-diaminopimelate
Step 1 of 1: diaminopimelate decarboxylase (EC 4.1.1.20). Genes: lysA (SDENCHOL_20141, A0A7Z7HRT2)
  meso-2,6-diaminopimelate + H(+) = L-lysine + CO2 [RHEA:15101]

Not placed at a step:
Other members. Genes: asd (SDENCHOL_20949, A0A7Z7HUI9)
